Purine metabolism in Pseudomonas resinovorans NBRC 106553
Subsystem of EMBL GEMs Pseudomonas resinovorans NBRC 106553, a genome-scale metabolic model of Pseudomonas resinovorans NBRC 106553. It holds 3 reactions and 1 gene.
The model file names no subsystems; reactions are grouped by the subsystem or pathway that their identifiers have in BiGG, VMH, KEGG or MetaCyc, so a group may be only a fragment of its pathway.

reaction | equation | compartment | EC | gene rule | PMID
ALLTNt2r: Allantoin transport in via proton symport | Allantoin [extracellular space] + H+ [extracellular space] <-> Allantoin [cytosol] + H+ [cytosol] | several | - | WP_016490407.1 | -
DADNK: Deoxyadenosine kinase | ATP + Deoxyadenosine -> ADP + DAMP + H+ | cytosol | 2.7.1.76 | - | -
DGNSK: Deoxyguanosine kinase | ATP + Deoxyguanosine -> ADP + DGMP + H+ | cytosol | 2.7.1.113, 2.7.1.145, 2.7.1.74 | - | -